L-histidine degradation into L-glutamate in Marinomonas aquimarina

Class: Amino-acid degradation. Proteins placed by automatic annotation (unreviewed entries).

Sub-pathway: N-formimidoyl-L-glutamate from L-histidine
Step 1 of 3: histidine ammonia-lyase (EC 4.3.1.3). Genes: hutH (MAQ5080_02644, A0A1A8TIX8)
  L-histidine = trans-urocanate + NH4(+) [RHEA:21232]
Step 2 of 3: urocanate hydratase (EC 4.2.1.49). Genes: hutU (MAQ5080_02643, A0A1A8TL01)
  4-imidazolone-5-propanoate = trans-urocanate + H2O [RHEA:13101]
Step 3 of 3: imidazolonepropionase (EC 3.5.2.7). Genes: hutI (MAQ5080_02645, A0A1A8TL04)
  4-imidazolone-5-propanoate + H2O = N-formimidoyl-L-glutamate [RHEA:23660]
